Organism: Pyrus ussuriensis x Pyrus communis. Proteins placed by automatic annotation (unreviewed entries).

Member: glutamate synthase (NADH) (EC 1.4.1.14). Genes: D8674_032265 (A0A5N5F1G8), D8674_001697 (A0A5N5F756)
  2 L-glutamate + NAD(+) = L-glutamine + 2-oxoglutarate + NADH + H(+) [RHEA:13753]
Other members. Genes: D8674_011561 (A0A5N5FZ65)

Pathway: nitrogen metabolism (energy metabolism) in Pyrus ussuriensis x Pyrus communis.
